External stimuli response > light > red/far red light > phytochrome-mediated agravitropism
Oryza sativa Kitaake, MapMan bin assignment (PLAZA 5.0)

Identifier: 26.1.1.8
Parent bin: External stimuli response > light > red/far red light
Child terms with annotated genes: External stimuli response > light > red/far red light > phytochrome-mediated agravitropism > regulator (GIL1) (1)

External stimuli response > light > red/far red light > phytochrome-mediated agravitropism > regulator (GIL1) (1):
OsKitaake03g397600
